XMP biosynthesis via de novo pathway in Flagellimonas flava

Class: Purine metabolism. Proteins placed by automatic annotation (unreviewed entries).

Sub-pathway: XMP from IMP
Step 1 of 1: IMP dehydrogenase (EC 1.1.1.205). Genes: guaB (SAMN04488116_0112, A0A1M5HPT8)
  IMP + NAD(+) + H2O = XMP + NADH + H(+) [RHEA:11708]
